G._dulcis_model (Drrachelmoore/Gloeocapsopsis_dulcis-GEM): Valine, leucine and isoleucine degradation
Organism: Gloeocapsopsis dulcis
4 reactions.
The model file names no subsystems; reactions are grouped by the subsystem or pathway that their identifiers have in BiGG, VMH, KEGG or MetaCyc, so a group may be only a fragment of its pathway.

1. (2S,3S)-3-hydroxy-2-methylbutanoyl-CoA:NAD+ oxidoreductase (rxn02933_c0), EC 1.1.1.178, 1.1.1.35
   NAD + 2-methyl-3-hydroxy-butyryl-CoA ⇌ NADH + H+ + 2-Methylacetoacetyl-CoA  (cytosol)

2. L-Valine:2-oxoglutarate aminotransferase (rxn00903_c0), EC 2.6.1.42, 2.6.1.6
   2-Oxoglutarate + L-Valine ⇌ L-Glutamate + 3-Methyl-2-oxobutanoate  (cytosol)

3. L-Leucine:2-oxoglutarate aminotransferase (rxn00806_c0), EC 2.6.1.67, 2.6.1.42, 2.6.1.6
   2-Oxoglutarate + L-Leucine ⇌ L-Glutamate + 4MOP  (cytosol)

4. L-Isoleucine:2-oxoglutarate aminotransferase (rxn01575_c0), EC 2.6.1.42
   2-Oxoglutarate + L-Isoleucine ⇌ L-Glutamate + 3MOP  (cytosol)